L-proline biosynthesis in Nocardiopsis composta

Class: Amino-acid biosynthesis. Proteins placed by automatic annotation (unreviewed entries).

Sub-pathway: L-glutamate 5-semialdehyde from L-glutamate
Step 1 of 2: glutamate 5-kinase (EC 2.7.2.11). Genes: proB (HDA36_005460, A0A7W8VGB8)
  L-glutamate + ATP = L-glutamyl 5-phosphate + ADP [RHEA:14877]
Step 2 of 2: glutamate-5-semialdehyde dehydrogenase (EC 1.2.1.41). Genes: proA (HDA36_005461, A0A7W8QRL0)
  L-glutamate 5-semialdehyde + phosphate + NADP(+) = L-glutamyl 5-phosphate + NADPH + H(+) [RHEA:19541]

Sub-pathway: L-proline from L-glutamate 5-semialdehyde
Step 1 of 1: pyrroline-5-carboxylate reductase (EC 1.5.1.2). Genes: proC (HDA36_003223, A0A7W8QN96)
  L-proline + NAD(+) = (S)-1-pyrroline-5-carboxylate + NADH + 2 H(+) [RHEA:14105]
  L-proline + NADP(+) = (S)-1-pyrroline-5-carboxylate + NADPH + 2 H(+) [RHEA:14109]

Not placed at a step:
Other members. Genes: HDA36_002364 (A0A7W8VDQ1)
